Protein biosynthesis > ribosome biogenesis > small ribosomal subunit (SSU) > SSU proteome > component RPS5
Hordeum vulgare, MapMan bin assignment (PLAZA 5.0)

Identifier: 17.1.3.1.6
Parent bin: Protein biosynthesis > ribosome biogenesis > small ribosomal subunit (SSU) > SSU proteome

Genes assigned to this bin (1):
- Horvu_MOREX_3H01G092100
